Ubiquinone biosynthesis in Pseudochelatococcus contaminans

Class: Cofactor biosynthesis. Proteins placed by automatic annotation (unreviewed entries).

Member: 4-hydroxybenzoate polyprenyltransferase (EC 2.5.1.39). Genes: ubiA (FHS81_001084, A0A7W6EFR2)
  all-trans-octaprenyl diphosphate + 4-hydroxybenzoate = 4-hydroxy-3-(all-trans-octaprenyl)benzoate + diphosphate [RHEA:27782]
Member: 2-methoxy-6-polyprenyl-1,4-benzoquinol methylase (EC 2.1.1.201); demethylmenaquinone methyltransferase (EC 2.1.1.163). Genes: ubiE (FHS81_002285, A0A7W5Z5Q7)
  a 2-methoxy-6-(all-trans-polyprenyl)benzene-1,4-diol + S-adenosyl-L-methionine = a 5-methoxy-2-methyl-3-(all-trans-polyprenyl)benzene-1,4-diol + S-adenosyl-L-homocysteine + H(+) [RHEA:28286]
  a 2-demethylmenaquinol + S-adenosyl-L-methionine = a menaquinol + S-adenosyl-L-homocysteine + H(+) [RHEA:42640]
Member: 3-demethylubiquinol 3-O-methyltransferase (EC 2.1.1.64); 2-polyprenyl-6-hydroxyphenol methylase (EC 2.1.1.222). Genes: ubiG (FHS81_001867, A0A7W6EGY5)
  a 3-demethylubiquinol + S-adenosyl-L-methionine = a ubiquinol + S-adenosyl-L-homocysteine + H(+) [RHEA:44380]
  a 3-(all-trans-polyprenyl)benzene-1,2-diol + S-adenosyl-L-methionine = a 2-methoxy-6-(all-trans-polyprenyl)phenol + S-adenosyl-L-homocysteine + H(+) [RHEA:31411]
Other members. Genes: FHS81_000944 (A0A7W5Z2N8), FHS81_001182 (A0A7W5Z2Y5), FHS81_002284 (A0A7W5Z4S9), ubiV (FHS81_001279, A0A7W6EG10), ubiU (FHS81_001278, A0A7W6EG46)
